Organism: Kangiella spongicola. Proteins placed by automatic annotation (unreviewed entries).

Sub-pathway: XMP from IMP
Step 1 of 1: IMP dehydrogenase (EC 1.1.1.205). Genes: guaB (DL796_06770, A0A318D7F6)
  IMP + NAD(+) + H2O = XMP + NADH + H(+) [RHEA:11708]

Pathway: XMP biosynthesis via de novo pathway (purine metabolism) in Kangiella spongicola.
